Anthocyanin biosynthesis in Citrobacter braakii
Subsystem of Citrobacter_braakii_strain_FDAARGOS_638_strain_Not_applicable_SEED_model (emmamglass/reconstructor), a genome-scale metabolic model of Citrobacter braakii. It holds 6 reactions and 1 gene.
The model file names no subsystems; reactions are grouped by the subsystem or pathway that their identifiers have in BiGG, VMH, KEGG or MetaCyc, so a group may be only a fragment of its pathway.

1. hydroxycinnamoyl CoA anthocyanidin 3 5 diglucoside 5 O glucoside 6 O hydroxycinnamoyltransferase (rxn07670_c0), EC 2.3.1.153
   4-Coumaroyl-CoA + Pelargonin <=> CoA + Pelargonidin 3-O-beta-D-glucoside 5-O-(6-coumaroyl-beta-D-glucoside)  (cytosol_0)
   Genes: fig|57706.84.peg.1291

2. hydroxycinnamoyl CoA anthocyanidin 3 5 diglucoside 5 O glucoside 6 O hydroxycinnamoyltransferase (rxn07721_c0), EC 2.3.1.153
   Caffeoyl-CoA + Cyanin <=> CoA + Cyanidin 3-glucoside 5-caffeoylglucoside  (cytosol_0)
   Genes: fig|57706.84.peg.1291

3. hydroxycinnamoyl CoA anthocyanidin 3 5 diglucoside 5 O glucoside 6 O hydroxycinnamoyltransferase (rxn07734_c0), EC 2.3.1.153
   Caffeoyl-CoA + Delphin <=> CoA + Delphinidin 3-glucoside 5-caffoyl-glucoside  (cytosol_0)
   Genes: fig|57706.84.peg.1291

4. hydroxycinnamoyl CoA anthocyanidin 3 5 diglucoside 5 O glucoside 6 O hydroxycinnamoyltransferase (rxn07673_c0), EC 2.3.1.153
   4-Coumaroyl-CoA + Delphin <=> CoA + Delphinidin 3-O-beta-D-glucoside 5-O-(6-coumaroyl-beta-D-glucoside)  (cytosol_0)
   Genes: fig|57706.84.peg.1291

5. hydroxycinnamoyl CoA anthocyanidin 3 5 diglucoside 5 O glucoside 6 O hydroxycinnamoyltransferase (rxn07720_c0), EC 2.3.1.153
   Caffeoyl-CoA + Pelargonin <=> CoA + Pelargonidin 3-glucoside 5-caffeoylglucoside  (cytosol_0)
   Genes: fig|57706.84.peg.1291

6. hydroxycinnamoyl CoA anthocyanidin 3 5 diglucoside 5 O glucoside 6 O hydroxycinnamoyltransferase (rxn07672_c0), EC 2.3.1.153
   4-Coumaroyl-CoA + Cyanin <=> CoA + Cyanidin 3-O-beta-D-glucoside 5-O-(6-coumaroyl-beta-D-glucoside)  (cytosol_0)
   Genes: fig|57706.84.peg.1291